S-adenosyl-L-methionine biosynthesis in Pedobacter nutrimenti

Class: Amino-acid biosynthesis. Proteins placed by automatic annotation (unreviewed entries).

Sub-pathway: S-adenosyl-L-methionine from L-methionine
Step 1 of 1: methionine adenosyltransferase (EC 2.5.1.6). Genes: metK (B0O44_102126, A0A318UGP8)
  L-methionine + ATP + H2O = S-adenosyl-L-methionine + phosphate + diphosphate [RHEA:21080]
